Aminosugar metabolism in Megasphaera elsdenii DSM 20460
Subsystem of AGORA2 Megasphaera elsdenii DSM 20460, a genome-scale metabolic model of Megasphaera elsdenii DSM 20460, version 2.01. It holds 12 reactions and 13 genes.
Reactions are grouped by the subsystem they have in other AGORA2 strains.

1. N-Acetylglucosamine-6-Phosphate Deacetylase (AGDC), EC 3.5.1.25
   N-acetyl-D-glucosamine 6-phosphate(2-) + Water => Acetate + D-Glucosamine 6-phosphate  (cytoplasm)
   Genes: g.28311.CDS.461

2. Hexosaminidase (AHEXASE3), EC 3.2.1.52
   N,N-diacetylchitobiose + Water <=> 2 N-acetyl-D-glucosamine  (cytoplasm)
   Genes: g.28311.CDS.126

3. Glutamine-Fructose-6-Phosphate Transaminase (GF6PTA), EC 2.6.1.16
   D-Fructose 6-phosphate + L-glutamine => D-Glucosamine 6-phosphate + L-glutamate  (cytoplasm)
   Genes: g.28311.CDS.1400

4. UDP-N-Acetylglucosamine Diphosphorylase (UAGDP), EC 2.7.7.23
   N-Acetyl-D-glucosamine 1-phosphate + proton + UTP => Diphosphate + UDP-N-acetyl-alpha-D-glucosamine(2-)  (cytoplasm)
   Genes: 907.4.626_5_4.peg

5. UDP-N-acetylglucosamine 2-epimerase (UAG2E), EC 5.1.3.14
   UDP-N-acetyl-alpha-D-glucosamine(2-) <=> UDP-N-acetyl-D-mannosamine  (cytoplasm)
   Genes: g.28311.CDS.473

6. beta-1,4-N-acetylmannosaminyltransferase (UACMAMAT), EC 2.4.1.187
   UDP-N-acetyl-D-mannosamine + Undecaprenyl diphospho N-acetyl-glucosamine <=> N-Acetyl-beta-D-mannosaminyl-1,4-N-acetyl-D- glucosaminyldiphosphoundecaprenol + proton + UDP  (cytoplasm)
   Genes: g.28311.CDS.434

7. UDP-N-acetyl-D-glucosamine 2-epimerase (Hydrolysis) (UAG2EMA), EC 3.2.1.183, 5.1.3.14, 5.1.3.7
   Water + UDP-N-acetyl-alpha-D-glucosamine(2-) <=> N-acetyl-D-mannosamine + proton + UDP  (cytoplasm)
   Genes: g.28311.CDS.473

8. N-Acetyl-D-Mannosamine Kinase (AMANK), EC 2.7.1.60
   N-acetyl-D-mannosamine + ATP => N-acetyl-D-mannosamine 6-phosphate(2-) + ADP + proton  (cytoplasm)
   Genes: g.28311.CDS.691

9. UDP-N-Acetylglucosamine 4-Epimerase (UAG4E), EC 5.1.3.7
   UDP-N-acetyl-alpha-D-glucosamine(2-) <=> UDP-N-acetyl-D-galactosamine(2-)  (cytoplasm)
   Genes: g.28311.CDS.615 or g.28311.CDS.1086 or g.28311.CDS.1225

10. UDP-N-acetylglucosamine acyltransferase (UAGAAT), EC 2.3.1.129
   (R)-3-Hydroxytetradecanoyl-[acyl-carrier protein] + UDP-N-acetyl-alpha-D-glucosamine(2-) <=> acyl carrier protein + UDP-3-O-(3-hydroxytetradecanoyl)-N-acetylglucosamine  (cytoplasm)
   Genes: g.28311.CDS.584

11. UDP-N-acetylglucosamine 1-carboxyvinyltransferase (EC 2.5.1.7) (UAGCVT_r)
   Phosphoenolpyruvate + UDP-N-acetyl-alpha-D-glucosamine(2-) <=> hydrogenphosphate + UDP-N-acetyl-3-O-(1-carboxyvinyl)-D-glucosamine  (cytoplasm)
   Genes: g.28311.CDS.1180

12. UDPgalactopyranose mutase (UDPGALM), EC 5.4.99.9
   UDP-D-galactose(2-) => UDP-D-galacto-1,4-furanose  (cytoplasm)
   Genes: g.28311.CDS.717